Phosphatidylglycerol biosynthesis in Aidingimonas halophila

Class: Phospholipid metabolism. Proteins placed by automatic annotation (unreviewed entries).

Sub-pathway: phosphatidylglycerol from CDP-diacylglycerol
Step 2 of 2: phosphatidylglycerophosphatase (EC 3.1.3.27). Genes: SAMN05443545_101427 (A0A1H2RXM3), SAMN05443545_107271 (A0A1H3EWH3)
  a 1,2-diacyl-sn-glycero-3-phospho-(1'-sn-glycero-3'-phosphate) + H2O = a 1,2-diacyl-sn-glycero-3-phospho-(1'-sn-glycerol) + phosphate [RHEA:33751]
